fatty acid biosynthesis initiation I

Organism: Chromochloris zofingiensis
Source: CzofingiensisCyc enzyme list, placed on PMN pathways by enzyme name (computationally predicted pathway/genome database)

Identifier: PWY-4381
Synonyms: de novo fatty acid biosynthesis, initial reactions; fatty acid biosynthesis initiation (bacteria and plants)
Pathway class: Fatty Acid Biosynthesis Initiation
Part of: superpathway of fatty acid biosynthesis II (plant)
Linked pathways: an acetoacetyl-[acp] -> palmitate biosynthesis II (bacteria and plants) -> fatty acid elongation -- saturated; acetyl-CoA -> pyruvate decarboxylation to acetyl CoA
Evidence in the reference record: experimental

Summary (from the reference record of this pathway):
Plant fatty acids are synthesized mainly in leaf mesophyll cells, seeds, and oil-accumulating fruits. The process occurs mainly in plastids, although mitochondria are also capable of synthesizing fatty acids [PMID 14660674]. The initial condensation of an acetyl group and a malonyl group to give rise to acetoacetyl-ACP is carried out by the condensing enzyme β-ketoacyl-[acp] synthase III. This plant enzyme specifically uses a malonyl-[acp] and acetyl-CoA. There is no evidence for the existence of a other enzymes capable of using acetyl-ACP, as seen in bacteria (see superpathway of fatty acid biosynthesis initiation) [PMID 12624762]. acetyl-CoA carboxylase complex is the controlling point for the flux of carbon into lipids. It is a biotin-containing multi-enzyme complex with two activities, biotin carboxylase and carboxyl transferase, catalyzing two half reactions condensing HCO3- with acetyl-CoA to yield malonyl-CoA: 1) a [biotin carboxyl-carrier-protein dimer]-N6-biotinyl-L-lysine + hydrogen carbonate + ATP => phosphate + a [carboxyl-carrier protein dimer]-N6-carboxybiotinyl-L-lysine + ADP + H+ (biotin carboxylase) 2) acetyl-CoA + a [carboxyl-carrier protein dimer]-N6-carboxybiotinyl-L-lysine => malonyl-CoA + a [biotin carboxyl-carrier-protein dimer]-N6-biotinyl-L-lysine (carboxyl transferase) Plants generally have two isoforms of acetyl-CoA carboxylase, the heteromeric form and the homomeric form. The heteromeric form (seen here) is plastid-localized and is involved in fatty acid biosynthesis. The homomeric form is cytosolic and is involved in very-long-chain fatty acid biosynthesis and synthesis of flavonoids.

Steps:
1. acetyl-CoA + a [carboxyl-carrier protein dimer]-N6-carboxybiotinyl-L-lysine => malonyl-CoA + a [biotin carboxyl-carrier-protein dimer]-N6-biotinyl-L-lysine (EC 2.1.3.15; RXN0-5055)
   no enzyme is linked to this step in the database
2. malonyl-CoA + a soluble [acyl-carrier protein] => coenzyme A + a malonyl-[acp] (EC 2.3.1.39; MALONYL-COA-ACP-TRANSACYL-RXN)
   enzyme: [acyl-carrier-protein] S-malonyltransferase, encoded by Cz13g05150, Cz04g37050
3. acetyl-CoA + a malonyl-[acp] + H+ => an acetoacetyl-[acp] + coenzyme A + CO2 (EC 2.3.1.180; 2.3.1.180-RXN)
   enzyme: beta-ketoacyl-ACP synthase, encoded by Cz18g03070

Genes (3): Cz13g05150, Cz04g37050, Cz18g03070
